Ubiquinone biosynthesis in arsenite-oxidising bacterium NT-25

Genome GCA_902502875.2 (Alphaproteobacteria); 6 of 9 orthologous groups present.

- UbiA, 4-hydroxybenzoate polyprenyltransferase (COG0382; EC 2.5.1.39): RNT25_00867 (CAD6601427.1, 317 aa)
  an all-trans-polyprenyl diphosphate + 4-hydroxybenzoate = a 4-hydroxy-3-(all-trans-polyprenyl)benzoate + diphosphate
- UbiD, 3-polyprenyl-4-hydroxybenzoate decarboxylase catalytic subunit (COG0043; EC 4.1.1.98): RNT25_03334 (CAD6617297.1, 501 aa)
  a 4-hydroxy-3-(all-trans-polyprenyl)benzoate + H(+) = a 2-(all-trans-polyprenyl)phenol + CO2
- UbiX, 3-polyprenyl-4-hydroxybenzoate decarboxylase partner subunit (COG0163; EC 2.5.1.129): RNT25_03333 (CAD6617293.1, 193 aa)
  dimethylallyl phosphate + FMNH2 = prenylated FMNH2 + phosphate
- UbiH, 2-polyprenyl-6-methoxyphenol hydroxylase (COG0654; EC 1.14.13.240): RNT25_00122 (CAD6595763.1, 770 aa), RNT25_01010 (CAD6602000.1, 642 aa), RNT25_01409 (CAD6603583.1, 539 aa), RNT25_02193 (CAD6609326.1, 412 aa), RNT25_02410 (CAD6611672.1, 387 aa), RNT25_02848 (CAD6615366.1, 381 aa), RNT25_03743 (CAD6618967.1, 405 aa), RNT25_03862 (CAD6619805.1, 404 aa), RNT25_04036 (CAD6620781.1, 389 aa)
  a 2-(all-trans-polyprenyl)phenol + NADPH + O2 + H(+) = a 3-(all-trans-polyprenyl)benzene-1,2-diol + NADP(+) + H2O
- AarF, Probable protein kinase of UbiI (COG0661): RNT25_00408 (CAD6596891.1, 520 aa)
- UbiG, 2-polyprenyl-6-hydroxyphenol methylase (COG2227; EC 2.1.1.222): RNT25_02199 (CAD6609381.1, 252 aa), RNT25_03671 (CAD6618624.1, 248 aa)
  a 3-(all-trans-polyprenyl)benzene-1,2-diol + S-adenosyl-L-methionine = a 2-methoxy-6-(all-trans-polyprenyl)phenol + S-adenosyl-L-homocysteine + H(+)
Not found in this genome: UbiC (COG3161), COQ7 (COG2941), COQ4 (COG5031)
